One subsystem of YL32 (AGStecher/OMM12-Resource), a genome-scale metabolic model of Enterocloster clostridioformis: 7 reactions and 2 genes.

- 2-Oxoglutarate + L-Aspartate <=> L-Glutamate + Oxaloacetate in the cytosol. L-Aspartate:2-oxoglutarate aminotransferase (EC 2.6.1.1), encoded by QQR03154_1 or QQR03431_1.
- 2-Oxoglutarate + L-Phenylalanine <=> L-Glutamate + Phenylpyruvate in the cytosol. L-Phenylalanine:2-oxoglutarate aminotransferase (EC 2.6.1.1, 2.6.1.57, 2.6.1.27), encoded by QQR03154_1 or QQR03431_1.
- 2-Oxoglutarate + L-Tyrosine <=> L-Glutamate + p-hydroxyphenylpyruvate in the cytosol. L-Tyrosine:2-oxoglutarate aminotransferase (EC 2.6.1.1), encoded by QQR03154_1 or QQR03431_1.
- 2-Oxoglutarate + L-Cysteine <=> L-Glutamate + Mercaptopyruvate in the cytosol. L-Cysteine:2-oxoglutarate aminotransferase (EC 2.6.1.1), encoded by QQR03154_1 or QQR03431_1.
- 2-Oxoglutarate + L-Cysteate <=> L-Glutamate + 3-Sulfopyruvate in the cytosol. L-Cysteate:2-oxoglutarate aminotransferase (EC 2.6.1.1), encoded by QQR03154_1 or QQR03431_1.
- 2-Oxoglutarate + 3-Sulfinoalanine <=> L-Glutamate + 3-Sulfinopyruvate in the cytosol. 3-Sulfino-L-alanine:2-oxoglutarate aminotransferase (EC 2.6.1.1), encoded by QQR03154_1 or QQR03431_1.
- 2-Oxoglutarate + (2S,4R)-2-amino-4-hydroxypentanedioate <=> L-Glutamate + (2R)-2-hydroxy-4-oxopentanedioate in the cytosol. L-erythro-4-Hydroxyglutamate:2-oxoglutarate aminotransferase (EC 2.6.1.1), encoded by QQR03154_1 or QQR03431_1.

Subsystem: (R)-cysteate degradation